EMBL GEMs Algibacter pectinivorans DSM 25730: Valine, leucine and isoleucine degradation
Organism: Algibacter pectinivorans DSM 25730
5 reactions and 2 genes.
The model file names no subsystems; reactions are grouped by the subsystem or pathway that their identifiers have in BiGG, VMH, KEGG or MetaCyc, so a group may be only a fragment of its pathway.

1. 3-hydroxyacyl-CoA dehydratase (3-hydroxyisobutyryl-CoA) (mitochondria), EC 4.2.1.17
   H2O + 2-Methylprop-2-enoyl-CoA => (S)-3-Hydroxyisobutyryl-CoA  (cytosol)

2. 2 Methylprop 2 enoyl CoA  2 Methylbut 2 enoyl CoA, EC 4.2.1.17
   H2O + Trans-2-Methylbut-2-enoyl-CoA <=> (S)-3-Hydroxy-2-methylbutyryl-CoA  (cytosol)

3. 3 hydroxyacyl CoA dehydrogenase  2 Methylacetoacetyl CoA, EC 1.1.1.35
   NAD+ + (S)-3-Hydroxy-2-methylbutyryl-CoA <=> H+ + NADH + 2-Methyl-3-acetoacetyl-CoA  (cytosol)
   Genes: WP_092852072.1

4. 2-Methylacetyl-CoA thiolase, EC 2.3.1.9
   CoA + 2-Methyl-3-acetoacetyl-CoA => Acetyl-CoA + Propanoyl-CoA  (cytosol)
   Genes: WP_092851956.1

5. 2-oxoisovalerate dehydrogenase (acylating; 3-methyl-2-oxopentanoate), EC 1.2.1.25
   (S)-3-Methyl-2-oxopentanoate + CoA + NAD+ => CO2 + NADH + 2-Methylbutanoyl-CoA  (cytosol)